One subsystem of Gut microbiome atlas model msp_0487, a genome-scale metabolic model of unclassified Clostridiales 5 (metagenomic species pangenome msp_0487): 5 reactions.
The model file names no subsystems; reactions are grouped by the subsystem or pathway that their identifiers have in BiGG, VMH, KEGG or MetaCyc, so a group may be only a fragment of its pathway.

1. UDPglucose 4-epimerase, EC 5.1.3.2
   UDP-glucose <-> UDP-galactose  (cytosol)

2. UDPglucose:alpha-D-galactose-1-phosphate uridylyltransferase, EC 2.7.7.12
   UDP-glucose + D-Galactose 1-phosphate <-> UDP-galactose + Glucose-1-phosphate  (cytosol)

3. alpha-D-Glucoside glucohydrolase, EC 3.2.1.20, 3.2.1.26, 3.2.1.48
   H2O + Sucrose -> D-Glucose + D-Fructose  (cytosol)

4. ATP:D-tagatose-6-phosphate 1-phosphotransferase, EC 2.7.1.11, 2.7.1.144, 2.7.1.145, 2.7.1.56
   ATP + D-Tagatose 6-phosphate -> ADP + D-Tagatose 1,6-biphosphate  (cytosol)

5. Protein-N(pai)-phosphohistidine:N-Acetyl-D-galactosamine, EC 2.7.1.69
   H+ + N-Acetyl-D-chondrosamine + Protein N-pros-phosphohistidine -> N-Acetyl-D-galactosamine 6-phosphate + Protein histidine  (cytosol)

Subsystem: Galactose metabolism